Lipid IV(A) biosynthesis in Limisphaera ngatamarikiensis

Class: Glycolipid biosynthesis. Proteins placed by automatic annotation (unreviewed entries).

Sub-pathway: lipid IV(A) from (3R)-3-hydroxytetradecanoyl-[acyl-carrier-protein] and UDP-N-acetyl-alpha-D-glucosamine
Step 1 of 6: acyl-[acyl-carrier-protein]--UDP-N-acetylglucosamine O-acyltransferase (EC 2.3.1.129). Genes: lpxA (G4L39_01650, A0A6M1RKC9)
  a (3R)-hydroxyacyl-[ACP] + UDP-N-acetyl-alpha-D-glucosamine = a UDP-3-O-[(3R)-3-hydroxyacyl]-N-acetyl-alpha-D-glucosamine + holo-[ACP] [RHEA:67812]
Step 2 of 6: UDP-3-O-acyl-N-acetylglucosamine deacetylase (EC 3.5.1.108); 3-hydroxyacyl-[acyl-carrier-protein] dehydratase (EC 4.2.1.59). Genes: fabZ (G4L39_01645, A0A6M1RTK5)
  a UDP-3-O-[(3R)-3-hydroxyacyl]-N-acetyl-alpha-D-glucosamine + H2O = a UDP-3-O-[(3R)-3-hydroxyacyl]-alpha-D-glucosamine + acetate [RHEA:67816]
  a (3R)-hydroxyacyl-[ACP] = a (2E)-enoyl-[ACP] + H2O [RHEA:13097]
Step 6 of 6: tetraacyldisaccharide 4'-kinase (EC 2.7.1.130). Genes: lpxK (G4L39_10120, A0A6M1RJ32)
  a lipid A disaccharide + ATP = a lipid IVA + ADP + H(+) [RHEA:67840]
